Pathway: Phenylalanine, tyrosine and tryptophan biosynthesis - Wolffia australiana
KEGG pathway wau00400
Organism: Wolffia australiana (Eukaryotes > Plants > Monocots > Alismatales)
Projected from a reference pathway through KEGG orthologs, so not all of it need apply to this organism.
Only part of this genome's gene assignments is listed here.
Class: Metabolism > Amino acid metabolism

Reactions:
* 2-Dehydro-3-deoxy-D-arabino-heptonate 7-phosphate => 3-Dehydroquinate. 2-Dehydro-3-deoxy-D-arabino-heptonate 7-phosphate <=> 3-Dehydroquinate + Orthophosphate (R03083, EC 4.2.3.4). Catalysed by 3-dehydroquinate synthase: LOC144715331 (144715331).
* Phenylpyruvate <=> L-Phenylalanine. L-Phenylalanine + 2-Oxoglutarate <=> Phenylpyruvate + L-Glutamate (R00694, EC 2.6.1.1, 2.6.1.9). Catalysed by histidinol-phosphate aminotransferase: LOC144713131 (144713131); aspartate aminotransferase, mitochondrial: ASP1 (144702997).
* 3-(4-Hydroxyphenyl)pyruvate <=> L-Tyrosine. L-Tyrosine + 2-Oxoglutarate <=> 3-(4-Hydroxyphenyl)pyruvate + L-Glutamate (R00734, EC 2.6.1.1, 2.6.1.9). Catalysed by histidinol-phosphate aminotransferase: LOC144713131; aspartate aminotransferase, mitochondrial: ASP1.
